Chromatin organisation > nucleosome remodeling > SWI/SNF chromatin remodeling complexes > core modules > component BSH
Petunia axillaris, MapMan bin assignment (PLAZA 5.0)

Identifier: 12.4.1.1.5
Parent bin: Chromatin organisation > nucleosome remodeling > SWI/SNF chromatin remodeling complexes > core modules

Genes assigned to this bin (1):
- Peaxi162Scf00571g00412
